Phytoene biosynthesis in Streptomyces chattanoogensis

Class: Carotenoid biosynthesis. Proteins placed by automatic annotation (unreviewed entries).

Other members. Genes: ADL29_26435 (A0A0N1JWM1)
